Organism: Mus musculus (translated from human by orthology)
Evidence: text mining, prediction, high-throughput screens or automatic expansion of pathway diagrams; not curated as such by hand

Text-mined or predicted regulation:
Transcription factors without a cited paper, each regulates transcription of [this gene product]: Atf1, Bhlhe22, Bhlhe40, Crem, Epas1, Grhl2, Hmgn3, Hsf1, Irf1, Irf2, Kdm5b, Klf1, Klf9, Maf, Max, Maz, Mbd3, Mnt, Mxi1, Myb, Myc, Mycn, Mynn, Neurod1, Nfe2l2, Nfkb1, Nr2f1, Nr2f2, Setdb1, Smad1, Smad5, Srebf2, Tbp, Tcf12, Tfap4, Zeb1, Zfp110, Zfp369, Zfx, Zhx1, Zkscan1 [ReMap, DoRothEA confidence D]; Bach1, E2f6, Snai2, Zbtb7a [HOCOMOCO, ReMap, DoRothEA confidence C]; Cebpa, Ctcf, Esr1, Fos, Foxa1, Gata3, Hnf4a, Runx1, Stat1, Tfap2c [PAZAR, DoRothEA confidence D]; E2f4 [ARACNe-GTEx, ReMap, DoRothEA confidence C]; Egr1, Ets1, Znf263 [PAZAR, ReMap, DoRothEA confidence B]; Tcf3 [ARACNe-GTEx, JASPAR, ReMap, DoRothEA confidence B]; Thap1 [JASPAR, ReMap, DoRothEA confidence C]; Vdr [HOCOMOCO, PAZAR, DoRothEA confidence C]

Target: Piezo1
Identifier: E9PUQ9